cytokinins degradation

Organism: Arabidopsis lyrata
Source: AlyrataCyc enzyme list, placed on PMN pathways by enzyme name (computationally predicted pathway/genome database)

Identifier: PWY-2841
Synonyms: Cytokinins oxidation
Pathway class: Cytokinin Degradation; Metabolic Clusters
Evidence in the reference record: author statement, experimental
References: PMID 11154345, 12721786

Summary (from the reference record of this pathway):
Cytokinins, which are N6-substituted purine derivatives, are a class of plant hormones that plays important physiological roles in plants, from promotion of cell division, to release of lateral buds from apical dominance or delay of senescence. Cytokinin homeostasis is regulated by the rate of biosynthesis, import, conjugation (mainly in the form of glycosides) and degradation. Cytokinins are irreversibly degraded by cytokinin oxidases which catalyse cleavage of the N6-isopentenyl-side chain resulting in formation of adenine-type compounds. Cytokinins isopentenyladenine, zeatins and their ribosides are cleaved in a single enzymatic step by oxidative side chain cleavage. This activity has been recorded in many plants and is thought to plant a key role in controlling cytokinin levels in plants.

Reactions in order:
1. trans-zeatin riboside + H2O + FAD + H+ => adenosine + 3-methyl-4-trans-hydroxy-2-butenal + FADH2 (EC 1.5.99; RXN-4681)
   no enzyme is linked to this step in the database
2. cis-zeatin + H2O + FAD + H+ => 3-methyl-4-cis-hydroxy-2-butenal + adenine + FADH2 (EC 1.5.99; RXN-4662)
   no enzyme is linked to this step in the database
3. trans-zeatin + H2O + FAD + H+ => adenine + 3-methyl-4-trans-hydroxy-2-butenal + FADH2 (EC 1.5.99; RXN-4661)
   enzyme: trans-zeatin:FAD oxidoreductase, encoded by AL7G22560, AL3G48750, AL8G32830, AL8G24580, AL52U10040
4. isopentenyl adenosine + H2O + FAD + H+ => adenosine + 3-methylbut-2-enal + FADH2 (EC 1.5.99; RXN-4641)
   no enzyme is linked to this step in the database
5. N6-dimethylallyladenine + FAD + H2O + H+ => 3-methylbut-2-enal + adenine + FADH2 (EC 1.5.99; RXN-4621)
   enzyme: isopentenyladenine:FAD oxidoreductase, encoded by AL7G22560, AL3G48750, AL4G39600, AL8G32830, AL8G24580, AL52U10040

Genes (6): AL7G22560, AL3G48750, AL8G32830, AL8G24580, AL52U10040, AL4G39600
